Organism: Calidris pygmaea. Proteins placed by automatic annotation (unreviewed entries).

Other members. Genes: ENSCPGG00000006962.1 (A0A8C3JM19), ENSCPGG00000015826.1 (A0A8C3KIV9)

Pathway: glycerol degradation via glycerol kinase pathway (polyol metabolism) in Calidris pygmaea.
